Organism: Qipengyuania flava. Proteins placed by automatic annotation (unreviewed entries).

Member: 3-hydroxyisobutyrate dehydrogenase (EC 1.1.1.31). Genes: EKJ_08590 (A0A3T1CGB0)
  3-hydroxy-2-methylpropanoate + NAD(+) = 2-methyl-3-oxopropanoate + NADH + H(+) [RHEA:17681]

Pathway: L-valine degradation (amino-acid degradation) in Qipengyuania flava.
